L-histidine degradation into L-glutamate in Listeria aquatica FSL S10-1188

Class: Amino-acid degradation. Proteins placed by automatic annotation (unreviewed entries).

Sub-pathway: N-formimidoyl-L-glutamate from L-histidine
Step 1 of 3: histidine ammonia-lyase (EC 4.3.1.3). Genes: MAQA_04496 (W7BJP1)
  L-histidine = trans-urocanate + NH4(+) [RHEA:21232]
Step 2 of 3: urocanate hydratase (EC 4.2.1.49). Genes: MAQA_04446 (W7BJN2)
  4-imidazolone-5-propanoate = trans-urocanate + H2O [RHEA:13101]
Step 3 of 3: imidazolonepropionase (EC 3.5.2.7). Genes: hutI (MAQA_04451, W7AY59)
  4-imidazolone-5-propanoate + H2O = N-formimidoyl-L-glutamate [RHEA:23660]

Not placed at a step:
Other members. Genes: MAQA_04456 (W7B477)
